One subsystem of Aeromonas_bestiarum_S11_bc11__testmultiplegenomes_RAST_fbamodel_SEED_model (TheMEMOLab/SalmonMicrobialGenomeAtlas_SMGA), a genome-scale metabolic model of Aeromonas bestiarum: 8 reactions and 7 genes.
The model file names no subsystems; reactions are grouped by the subsystem or pathway that their identifiers have in BiGG, VMH, KEGG or MetaCyc, so a group may be only a fragment of its pathway.

1. ATP:D-ribulose 5-phosphotransferase, EC 2.7.1.16, 2.7.1.47
   ATP + D-Ribulose -> ADP + H+ + D-Ribulose5-phosphate  (cytosol_0)
   Genes: Aeromonas_bestiarum_S11_bc11__testmultiplegenomes.RAST.CDS.2820

2. L Arabinose aldose ketose isomerase, EC 5.3.1.4
   L-Arabinose <-> L-Ribulose  (cytosol_0)
   Genes: Aeromonas_bestiarum_S11_bc11__testmultiplegenomes.RAST.CDS.2822

3. ATP:L-ribulose 5-phosphotransferase, EC 2.7.1.16
   ATP + L-Ribulose -> ADP + H+ + L-ribulose-5-phosphate  (cytosol_0)
   Genes: Aeromonas_bestiarum_S11_bc11__testmultiplegenomes.RAST.CDS.2820

4. L-ribulose-5-phosphate 4-epimerase, EC 5.1.3.4
   L-ribulose-5-phosphate <-> D-Xylulose5-phosphate  (cytosol_0)
   Genes: Aeromonas_bestiarum_S11_bc11__testmultiplegenomes.RAST.CDS.2821

5. UTP:alpha-D-glucose-1-phosphate uridylyltransferase, EC 2.7.7.9
   UTP + Glucose-1-phosphate -> PPi + UDP-glucose  (cytosol_0)
   Genes: Aeromonas_bestiarum_S11_bc11__testmultiplegenomes.RAST.CDS.4036

6. UDP glucose NAD plus 6 oxidoreductase, EC 1.1.1.22
   H2O + 2 NAD + UDP-glucose <-> 2 NADH + 3 H+ + UDPglucuronate  (cytosol_0)
   Genes: Aeromonas_bestiarum_S11_bc11__testmultiplegenomes.RAST.CDS.1375

7. ATP L xylulose 1 phosphotransferase, EC 2.7.1.5
   ATP + L-Lyxulose -> ADP + H+ + L-Xylulose 1-phosphate  (cytosol_0)
   Genes: Aeromonas_bestiarum_S11_bc11__testmultiplegenomes.RAST.CDS.3808

8. L lyxose aldose ketose isomerase, EC 5.3.1.-
   L-Lyxulose <-> L-Lyxose  (cytosol_0)
   Genes: Aeromonas_bestiarum_S11_bc11__testmultiplegenomes.RAST.CDS.3807

Genes: Aeromonas_bestiarum_S11_bc11__testmultiplegenomes.RAST.CDS.1375, Aeromonas_bestiarum_S11_bc11__testmultiplegenomes.RAST.CDS.2821, Aeromonas_bestiarum_S11_bc11__testmultiplegenomes.RAST.CDS.2820, Aeromonas_bestiarum_S11_bc11__testmultiplegenomes.RAST.CDS.2822, Aeromonas_bestiarum_S11_bc11__testmultiplegenomes.RAST.CDS.4036, Aeromonas_bestiarum_S11_bc11__testmultiplegenomes.RAST.CDS.3808, Aeromonas_bestiarum_S11_bc11__testmultiplegenomes.RAST.CDS.3807

Subsystem: Pentose and glucuronate interconversions